L-tryptophan degradation via kynurenine pathway in Oncorhynchus mykiss

Class: Amino-acid degradation. Proteins placed by automatic annotation (unreviewed entries).

Sub-pathway: L-kynurenine from L-tryptophan
Step 1 of 2: tryptophan 2,3-dioxygenase (EC 1.13.11.11). Genes: TDO2 (A0A8C7QF51)
  L-tryptophan + O2 = N-formyl-L-kynurenine [RHEA:24536]
Step 2 of 2: arylformamidase (EC 3.5.1.9). Genes: AFMID (A0A8C7ST58)
  N-formyl-L-kynurenine + H2O = L-kynurenine + formate + H(+) [RHEA:13009]
